# Nucleotide excision repair - Sorex araneus (European shrew)
KEGG pathway sara03420
Organism: Sorex araneus (European shrew) (Eukaryotes > Animals > Mammals > Eulipotyphla)
Derived from the reference map by orthology, which does not show that the pathway is active here.
Class: Genetic Information Processing > Replication and repair

Genes:
* CDK7 (101542753): cyclin-dependent kinase 7 [K02202; EC 2.7.11.22, 2.7.11.23]
* POLE (101549385): DNA polymerase epsilon subunit 1 [K02324; EC 2.7.7.7]
* POLE2 (101552147): DNA polymerase epsilon subunit 2 [K02325; EC 2.7.7.7]
* POLE3 (101552583): DNA polymerase epsilon subunit 3 [K02326; EC 2.7.7.7]
* POLD1 (101551969): DNA polymerase delta subunit 1 [K02327; EC 2.7.7.7]
* POLD2 (101551855): DNA polymerase delta subunit 2 [K02328]
* POLR2A (101538708): DNA-directed RNA polymerase II subunit RPB1 [K03006; EC 2.7.7.6]
* POLR2J (101546161): DNA-directed RNA polymerase II subunit RPB11-a [K03008]
* POLR2B (101551777): DNA-directed RNA polymerase II subunit RPB2 [K03010; EC 2.7.7.6]
* POLR2C (101542360): DNA-directed RNA polymerase II subunit RPB3 [K03011]
* POLR2D (101542641): DNA-directed RNA polymerase II subunit RPB4 [K03012]
* POLR2E (101556377): DNA-directed RNA polymerases I, II, and III subunit RPABC1 [K03013]
* 101558945: DNA-directed RNA polymerases I, II, and III subunit RPABC1-like [K03013]
* 101542730: DNA-directed RNA polymerases I, II, and III subunit RPABC2-like [K03014]
* POLR2F (101544617): DNA-directed RNA polymerases I, II, and III subunit RPABC2 [K03014]
* POLR2G (101556768): DNA-directed RNA polymerase II subunit RPB7 [K03015]
* POLR2H (101545381): DNA-directed RNA polymerases I, II, and III subunit RPABC3 isoform X1 [K03016]
* POLR2I (101540956): DNA-directed RNA polymerase II subunit RPB9 [K03017]
* GTF2H1 (101546799): general transcription factor IIH subunit 1 [K03141]
* 101537376: general transcription factor IIH subunit 2 [K03142]
* GTF2H3 (101551227): general transcription factor IIH subunit 3 isoform X1 [K03143]
* GTF2H4 (105943390): general transcription factor IIH subunit 4 [K03144]
* POLD4 (101549138): DNA polymerase delta subunit 4 [K03505]
* POLE4 (101538543): DNA polymerase epsilon subunit 4 [K03506; EC 2.7.7.7]
* RBX1 (101542238): E3 ubiquitin-protein ligase RBX1 [K03868; EC 2.3.2.32]
* 101554111: RING-box protein 1-like [K03868; EC 2.3.2.32]
* PCNA (101540562): proliferating cell nuclear antigen [K04802]
* 101555255: proliferating cell nuclear antigen-like [K04802]
* CCNH (101542773): cyclin-H [K06634]
* RPA1 (101539054): replication protein A 70 kDa DNA-binding subunit [K07466]
* DDB2 (101555848): DNA damage-binding protein 2 [K10140]
* ERCC8 (101557058): DNA excision repair protein ERCC-8 [K10570]
* CUL4A (101546081): cullin-4A [K10609]
* CUL4B (101547672): cullin-4B [K10609]
* DDB1 (101537422): DNA damage-binding protein 1 [K10610]
* RPA2 (101541149): replication factor A2 [K10739]
* LIG1 (101554084): DNA ligase 1 [K10747; EC 6.5.1.1, 6.5.1.6, 6.5.1.7]
* RFC1 (101547772): replication factor C subunit 1 [K10754]
* RFC4 (101540883): replication factor C subunit 2/4 [K10755]
* RFC2 (101547828): replication factor C subunit 2/4 [K10755]
* RFC5 (101536858): replication factor C subunit 3/5 [K10756]
* RFC3 (101555523): replication factor C subunit 3/5 [K10756]
* XPC (101556638): xeroderma pigmentosum group C-complementing protein [K10838]
* RAD23B (101545533): UV excision repair protein RAD23 [K10839]
* RAD23A (101552213): UV excision repair protein RAD23 [K10839]
* CETN2 (101552885): centrin-2 [K10840]
* ERCC6 (101554033): DNA excision repair protein ERCC-6 [K10841]
* MNAT1 (101540401): CDK-activating kinase assembly factor MAT1 isoform X2 [K10842]
* ERCC3 (101545145): TFIIH basal transcription factor complex helicase XPB subunit [K10843; EC 5.6.2.4]
* ERCC2 (101538892): TFIIH basal transcription factor complex helicase XPD subunit isoform X1 [K10844; EC 5.6.2.3]
* GTF2H5 (105942930): general transcription factor IIH subunit 5 [K10845]
* ERCC5 (101550610): DNA excision repair protein ERCC-5 [K10846]
* XPA (101550275): DNA-repair protein complementing XP-A cells [K10847]
* ERCC4 (101540364): DNA excision repair protein ERCC-4 [K10848; EC 3.1.-.-]
* ERCC1 (101540635): DNA excision repair protein ERCC-1 [K10849]
* POLR2M (105942725): protein GRINL1A isoform X1 [K21987]
* UVSSA (101549407): UV-stimulated scaffold protein A [K23720]
